Organism: Spirosoma rhododendri. Proteins placed by automatic annotation (unreviewed entries).

Other members. Genes: HH216_05155 (A0A7L5DK75), HH216_05160 (A0A7L5DL31)

Pathway: alginate biosynthesis (glycan biosynthesis) in Spirosoma rhododendri.
